Organism: Dorea formicigenerans ATCC 27755, genome GCF_025150245.1 (Clostridia); 8 of 16 orthologous groups of one pathway present.

- RpoA, DNA-directed RNA polymerase, alpha subunit/40 kD subunit (COG0202): NQ560_RS01925 (WP_005339004.1, 319 aa)
- RpoB, DNA-directed RNA polymerase, beta subunit/140 kD subunit (COG0085): NQ560_RS01385 (WP_005330354.1, 1290 aa)
- RpoC, DNA-directed RNA polymerase, beta' subunit/160 kD subunit (COG0086): NQ560_RS01390 (WP_005330356.1, 1224 aa)
- RpoD, DNA-directed RNA polymerase, sigma subunit (sigma70/sigma32) (COG0568): NQ560_RS09010 (WP_005336805.1, 376 aa)
- RpoE, DNA-directed RNA polymerase specialized sigma subunit, sigma24 family (COG1595): NQ560_RS03285 (WP_015516006.1, 137 aa), NQ560_RS05005 (WP_005335535.1, 179 aa), NQ560_RS05115 (WP_005335591.1, 138 aa), NQ560_RS06695 (WP_005331453.1, 202 aa), NQ560_RS13065 (WP_005333389.1, 197 aa), NQ560_RS14620 (WP_005335066.1, 168 aa), NQ560_RS14705 (WP_005335029.1, 184 aa), NQ560_RS14930 (WP_005334925.1, 139 aa), NQ560_RS15370 (WP_005334762.1, 184 aa)
- RpoZ, DNA-directed RNA polymerase, subunit K/omega (COG1758): NQ560_RS08790 (WP_040015296.1, 120 aa)
- FliA, DNA-directed RNA polymerase specialized sigma subunit (COG1191): NQ560_RS15155 (WP_233420481.1, 206 aa)
- RPC10, DNA-directed RNA polymerase, subunit RPC12/RpoP, contains C4-type Zn-finger (COG1996): NQ560_RS08060 (WP_005332589.1, 370 aa), NQ560_RS08570 (WP_005330210.1, 357 aa)
Not found in this genome: RpoE (COG3343), RpoEps (COG5503), RpoF (COG1460), RpoN (COG1508), RPB5 (COG2012), RPB7 (COG1095), RPB9 (COG1594), RPB11 (COG1761)

Pathway or system: RNA polymerase.
